Ubiquinone biosynthesis in Gluconacetobacter diazotrophicus PA1 5 ATCC 49037

Genome GCF_000021325.1 (Alphaproteobacteria); 5 of 9 orthologous groups present.

- UbiC, Chorismate lyase (COG3161; EC 4.1.3.40): GDIA_RS02300 (WP_012553132.1, 223 aa)
  chorismate = 4-hydroxybenzoate + pyruvate
- UbiA, 4-hydroxybenzoate polyprenyltransferase (COG0382; EC 2.5.1.39): GDIA_RS03725 (WP_244455094.1, 459 aa), GDIA_RS15595 (WP_012554759.1, 305 aa)
  an all-trans-polyprenyl diphosphate + 4-hydroxybenzoate = a 4-hydroxy-3-(all-trans-polyprenyl)benzoate + diphosphate
- UbiH, 2-polyprenyl-6-methoxyphenol hydroxylase (COG0654; EC 1.14.13.240): GDIA_RS02925 (WP_012226272.1, 420 aa), GDIA_RS08105 (WP_012553879.1, 392 aa), GDIA_RS14080 (WP_012554580.1, 518 aa), GDIA_RS14225 (WP_012554606.1, 378 aa)
  a 2-(all-trans-polyprenyl)phenol + NADPH + O2 + H(+) = a 3-(all-trans-polyprenyl)benzene-1,2-diol + NADP(+) + H2O
- AarF, Probable protein kinase of UbiI (COG0661): GDIA_RS01665 (WP_012225868.1, 454 aa)
- UbiG, 2-polyprenyl-6-hydroxyphenol methylase (COG2227; EC 2.1.1.222): GDIA_RS00680 (WP_012225521.1, 253 aa), GDIA_RS00745 (WP_012225546.1, 474 aa), GDIA_RS03935 (WP_012553358.1, 202 aa)
  a 3-(all-trans-polyprenyl)benzene-1,2-diol + S-adenosyl-L-methionine = a 2-methoxy-6-(all-trans-polyprenyl)phenol + S-adenosyl-L-homocysteine + H(+)
Not found in this genome: UbiD (COG0043), UbiX (COG0163), COQ7 (COG2941), COQ4 (COG5031)
